One subsystem of EMBL GEMs Vibrio coralliilyticus OCN014, a genome-scale metabolic model of Vibrio coralliilyticus OCN014: 8 reactions and 6 genes.
The model file names no subsystems; reactions are grouped by the subsystem or pathway that their identifiers have in BiGG, VMH, KEGG or MetaCyc, so a group may be only a fragment of its pathway.

reaction | equation | compartment | EC | gene rule | PMID
Palmitoyl CoA desaturase  n C160CoA   n C161CoA | H+ + NADPH + O2 + Palmitoyl-CoA (n-C16:0CoA) → 2 H2O + Hexadecenoyl-CoA (n-C16:1CoA) + NADP+ | cytosol | 1.14.19.1 | WP_038163770.1 | -
Stearoyl CoA desaturase  n C180CoA   n C181CoA | H+ + NADPH + O2 + Stearoyl-CoA (n-C18:0CoA) → 2 H2O + NADP+ + Octadecenoyl-CoA (n-C18:1CoA) | cytosol | 1.14.19.1 | WP_038163770.1 | -
Fatty acid oxidation (tetradecanoate) | ATP + 7 CoA + 6 FAD + 6 H2O + 6 NAD+ + Tetradecanoate (n-C14:0) → 7 Acetyl-CoA + AMP + 6 FADH2 + 6 H+ + 6 NADH + Diphosphate | cytosol | - | fadA [WP_006957435_1] and WP_038509971.1 and fadD [WP_038512798_1] and WP_038514271.1 | -
Malonyl-CoA Decarboxylase cytoplasmic | H+ + Malonyl-CoA → Acetyl-CoA + CO2 | cytosol | 4.1.1.9 | WP_040122008.1 | -
PLIPA1E160 | H2O + Phosphatidylethanolamine (dihexadecanoyl, n-C16:0) → 2-Acyl-sn-glycero-3-phosphoethanolamine (n-C16:0) + H+ + Hexadecanoate (n-C16:0) | cytosol | 3.1.1.32 | - | -
Fatty acid oxidation (n-C16:0) | ATP + 8 CoA + 7 FAD + 7 H2O + Hexadecanoate (n-C16:0) + 7 NAD+ → 8 Acetyl-CoA + AMP + 7 FADH2 + 7 H+ + 7 NADH + Diphosphate | cytosol | - | fadA [WP_006957435_1] and WP_038509971.1 and fadD [WP_038512798_1] and WP_038514271.1 | -
PLIPA1E180 | H2O + Phosphatidylethanolamine (dioctadecanoyl, n-C18:0) → 2-Acyl-sn-glycero-3-phosphoethanolamine (n-C18:0) + H+ + Octadecanoate (n-C18:0) | cytosol | 3.1.1.32 | - | -
Fatty acid oxidation (octadecanoate) | ATP + 9 CoA + 8 FAD + 8 H2O + 8 NAD+ + Octadecanoate (n-C18:0) → 9 Acetyl-CoA + AMP + 8 FADH2 + 8 H+ + 8 NADH + Diphosphate | cytosol | - | fadA [WP_006957435_1] and WP_038509971.1 and fadD [WP_038512798_1] and WP_038514271.1 | -

Subsystem: Fatty Acid Metabolism